A KEGG organism pathway
Organism: Nicoliella spurrieriana (Prokaryotes > Bacteria > Bacilli > Nicoliella)
Projected from a reference pathway through KEGG orthologs, so not all of it need apply to this organism.

## Reactions
- 4-Aminobutanoate <=> Succinate semialdehyde. 4-Aminobutanoate + 2-Oxoglutarate <=> Succinate semialdehyde + L-Glutamate (R01648, EC 2.6.1.19). Catalysed by 4-aminobutyrate aminotransferase / (S)-3-amino-2-methylpropionate transaminase / 5-aminovalerate transaminase: MOO44_01560.
- L-Glutamate => L-Glutamine. ATP + L-Glutamate + Ammonia <=> ADP + Orthophosphate + L-Glutamine (R00253, EC 6.3.1.2). Catalysed by glutamine synthetase: glnA (MOO44_07240).
- L-Glutamine => Ammonia + L-Glutamate. L-Glutamine + H2O <=> L-Glutamate + Ammonia (R00256, EC 3.5.1.2, 6.3.5.5). Catalysed by carbamoyl-phosphate synthase large subunit: carB (MOO44_07205); carbamoyl-phosphate synthase small subunit: MOO44_06830, MOO44_07210; phosphoribosylformylglycinamidine synthase subunit PurQ / glutaminase: purQ (MOO44_07645).
- L-Glutamine => Carbamoyl phosphate. 2 ATP + L-Glutamine + HCO3- + H2O <=> 2 ADP + Orthophosphate + L-Glutamate + Carbamoyl phosphate (R00575, EC 6.3.5.5). Catalysed by carbamoyl-phosphate synthase large subunit: carB; carbamoyl-phosphate synthase small subunit: MOO44_06830, MOO44_07210.
- L-Glutamine => D-Glucosamine 6-phosphate. L-Glutamine + D-Fructose 6-phosphate <=> L-Glutamate + D-Glucosamine 6-phosphate (R00768, EC 2.6.1.16). Catalysed by glutamine---fructose-6-phosphate transaminase (isomerizing): glmS (MOO44_01885).
- L-Glutamine => 5-Phosphoribosylamine. 5-Phosphoribosylamine + Diphosphate + L-Glutamate <=> L-Glutamine + 5-Phospho-alpha-D-ribose 1-diphosphate + H2O (R01072, EC 2.4.2.14). Catalysed by amidophosphoribosyltransferase: purF (MOO44_07635).
- L-Asparagine => L-Aspartate. L-Asparagine + H2O <=> L-Aspartate + Ammonia (R00485, EC 3.5.1.1). Catalysed by L-asparaginase: MOO44_04970.
- L-Aspartate => Fumarate. L-Aspartate <=> Fumarate + Ammonia (R00490, EC 4.3.1.1). Catalysed by aspartate ammonia-lyase: MOO44_03665.
- L-Aspartate <=> D-Aspartate (R00491, EC 5.1.1.13). Catalysed by aspartate racemase: MOO44_07560.
- L-Aspartate <=> L-Asparagine. ATP + L-Aspartate + L-Glutamine + H2O <=> AMP + Diphosphate + L-Asparagine + L-Glutamate (R00578, EC 6.3.5.4). Catalysed by asparagine synthase (glutamine-hydrolysing): asnB (MOO44_07575).
- L-Aspartate => N6-(1,2-Dicarboxyethyl)-AMP. GTP + IMP + L-Aspartate <=> GDP + Orthophosphate + N6-(1,2-Dicarboxyethyl)-AMP (R01135, EC 6.3.4.4). Catalysed by adenylosuccinate synthase: MOO44_02915.
- N6-(1,2-Dicarboxyethyl)-AMP => Fumarate. N6-(1,2-Dicarboxyethyl)-AMP <=> Fumarate + AMP (R01083, EC 4.3.2.2). Catalysed by adenylosuccinate lyase: purB (MOO44_02910).
- L-Aspartate => N-Carbamoyl-L-aspartate. Carbamoyl phosphate + L-Aspartate <=> Orthophosphate + N-Carbamoyl-L-aspartate (R01397, EC 2.1.3.2). Catalysed by aspartate carbamoyltransferase catalytic subunit: MOO44_07220.
- L-Aspartate => N-(L-Arginino)succinate. ATP + L-Citrulline + L-Aspartate <=> AMP + Diphosphate + N-(L-Arginino)succinate (R01954, EC 6.3.4.5). Catalysed by argininosuccinate synthase: MOO44_04935.
- N-(L-Arginino)succinate => Fumarate. N-(L-Arginino)succinate <=> Fumarate + L-Arginine (R01086, EC 4.3.2.1). Catalysed by argininosuccinate lyase: argH (MOO44_04940).

The pathway described above: Alanine, aspartate and glutamate metabolism - Nicoliella spurrieriana
KEGG pathway lbe00250
Class: Metabolism > Amino acid metabolism
